One subsystem of EMBL GEMs Niabella drilacis DSM 25811, a genome-scale metabolic model of Niabella drilacis DSM 25811: 34 reactions and 17 genes.
The model file names no subsystems; reactions are grouped by the subsystem or pathway that their identifiers have in BiGG, VMH, KEGG or MetaCyc, so a group may be only a fragment of its pathway.

- H+ [cytosol] + 2 Chloride [periplasm] -> 2 Chloride [cytosol] + H+ [periplasm]. Chloride transport out via proton antiport (2:1) (periplasm), encoded by WP_090389632.1 or WP_090391117.1.
- ATP [cytosol] + Co2+ [cytosol] + H2O [cytosol] -> ADP [cytosol] + H+ [cytosol] + Phosphate [cytosol] + Co2+ [periplasm]. Cobalt (Co+2) ABC transporter (periplasm), encoded by WP_090388211.1.
- Co2+ [cytosol] + H+ [periplasm] -> H+ [cytosol] + Co2+ [periplasm]. Cobalt (Co+2) transport out via proton antiport (periplasm), encoded by WP_090389963.1.
- 4 Cu+ + 4 H+ + O2 -> 4 Cu2+ + 2 H2O in the periplasm. Cuprous Oxidase (Cu+1) (EC 1.16.3), encoded by WP_090388874.1.
- Cu2+ [periplasm] -> Cu2+ [cytosol]. Copper transport in via permease (no H+), no gene assigned.
- ATP [cytosol] + Cu2+ [cytosol] + H2O [cytosol] -> ADP [cytosol] + H+ [cytosol] + Phosphate [cytosol] + Cu2+ [periplasm]. Copper (Cu+2) ABC transporter (periplasm) (EC 3.6.3.4), encoded by WP_090388211.1.
- ATP [cytosol] + H2O [cytosol] + Fe-enterobactin [periplasm] -> ADP [cytosol] + Fe-enterobactin [cytosol] + H+ [cytosol] + Phosphate [cytosol]. Fe-enterobactin transport via ABC system (periplasm) (EC 3.6.3.34), no gene assigned.
- FADH2 + 2 Fe-enterobactin -> 2 Enterochelin + FAD + 2 Fe2+ + 2 H+ in the cytosol. Fe-enterobactin reduction (Fe(III)-unloading), no gene assigned.
- Fe2+ [cytosol] + H+ [periplasm] -> H+ [cytosol] + Fe2+ [periplasm]. Iron (Fe+2) transport out via proton antiport (periplasm), encoded by WP_090389963.1.
- ATP [cytosol] + H2O [cytosol] + Fe2+ [periplasm] -> ADP [cytosol] + Fe2+ [cytosol] + H+ [cytosol] + Phosphate [cytosol]. Iron (II) transport via ABC system (periplasm), encoded by WP_090391966.1.
- 4 Fe2+ + 4 H+ + O2 -> 4 Fe3+ + 2 H2O in the periplasm. Ferroxidase (EC 1.16.3.1), encoded by WP_090388874.1.
- Enterochelin [periplasm] + H+ [periplasm] -> H+ [cytosol] + Enterochelin [extracellular space]. Enterochelin transport (secretion periplasm), encoded by WP_090388514.1.
- ATP [cytosol] + H2O [cytosol] + Hg2+ [cytosol] -> ADP [cytosol] + H+ [cytosol] + Phosphate [cytosol] + Hg2+ [periplasm]. Mercury (Hg+2) ABC transporter (periplasm), encoded by WP_090388211.1.
- Hg2+ [cytosol] + H+ [periplasm] -> H+ [cytosol] + Hg2+ [periplasm]. Mercury (Hg+2) transport out via proton antiport (periplasm), encoded by WP_090389963.1.
- ATP [cytosol] + H2O [cytosol] + Magnesium [periplasm] -> ADP [cytosol] + H+ [cytosol] + Magnesium [cytosol] + Phosphate [cytosol]. Magnesium (Mg+2) ABC transporter (ubtake, periplasm) (EC 3.6.3.2), encoded by WP_090388686.1 or WP_090390181.1.
- Mn2+ [cytosol] + H+ [periplasm] -> H+ [cytosol] + Mn2+ [periplasm]. Manganese (Mn+2) transport out via proton antiport (periplasm), encoded by WP_090389963.1.
- Sodium [cytosol] + 2 H+ [periplasm] -> 2 H+ [cytosol] + Sodium [periplasm]. Sodium proton antiporter (H:NA is 2) (periplasm), encoded by WP_090390832.1.
- Sodium [cytosol] + H+ [periplasm] -> H+ [cytosol] + Sodium [periplasm]. Sodium transport out via proton antiport (cytoplasm to periplasm), encoded by WP_090389180.1 or WP_090391265.1 or WP_090391581.1.
- Ammonium [periplasm] <-> Ammonium [cytosol]. Ammonia reversible transport (periplasm), encoded by WP_090388043.1 (can also be spontaneous).
- Nitric oxide [periplasm] <-> Nitric oxide [cytosol]. NO transport (diffusion), spontaneous (no gene).
- O2 [periplasm] <-> O2 [cytosol]. O2 transport via diffusion (periplasm), spontaneous (no gene).
- H+ [periplasm] + Phosphate [periplasm] <-> H+ [cytosol] + Phosphate [cytosol]. Phosphate reversible transport via symport (periplasm), encoded by WP_090392018.1.
- H+ [periplasm] + Sulfate [periplasm] -> H+ [cytosol] + Sulfate [cytosol]. Sulfate transport in via proton symport (periplasm to cytoplasm), no gene assigned.
- ATP [cytosol] + Cadmium [cytosol] + H2O [cytosol] -> ADP [cytosol] + H+ [cytosol] + Phosphate [cytosol] + Cadmium [periplasm]. Cadmium (Cd+2) ABC transporter (periplasm) (EC 3.6.3.46), encoded by WP_090388211.1.
- Cadmium [periplasm] -> Cadmium [cytosol]. Cadmium (+2) transport in via permease (no H+), no gene assigned.
- Cadmium [cytosol] + H+ [periplasm] -> H+ [cytosol] + Cadmium [periplasm]. Cadmium (Cd+2) transport out via proton antiport (periplasm), encoded by WP_090389963.1.
- H+ [periplasm] + Potassium [periplasm] -> H+ [cytosol] + Potassium [cytosol]. Potassium transport in via proton symport (periplasm), encoded by WP_090390602.1.
- Potassium [cytosol] + H+ [periplasm] -> H+ [cytosol] + Potassium [periplasm]. Potassium transport out via proton antiport (periplasm), encoded by WP_090389180.1 or WP_090390633.1.
- ATP [cytosol] + H2O [cytosol] + Nickel [cytosol] -> ADP [cytosol] + H+ [cytosol] + Phosphate [cytosol] + Nickel [periplasm]. Nickle (Ni+2) ABC transporter (periplasm) (EC 3.6.3.24), encoded by WP_090388211.1.
- Nickel [periplasm] -> Nickel [cytosol]. Nickel (+2) transport in via permease (no H+), no gene assigned.
- Nickel [cytosol] + H+ [periplasm] -> H+ [cytosol] + Nickel [periplasm]. Nickle (Ni+2) transport out via proton antiport (periplasm), encoded by WP_090389963.1.
- ATP [cytosol] + H2O [cytosol] + Zinc [cytosol] -> ADP [cytosol] + H+ [cytosol] + Phosphate [cytosol] + Zinc [periplasm]. Zinc (Zn+2) ABC transporter, efflux (periplasm) (EC 3.6.3.5), encoded by WP_090388211.1.
- Zinc [periplasm] -> Zinc [cytosol]. Zinc transport in via permease (no H+), no gene assigned.
- Zinc [cytosol] + H+ [periplasm] -> H+ [cytosol] + Zinc [periplasm]. Zinc (Zn+2) transport out via proton antiport (periplasm), encoded by WP_090389963.1.

Genes: WP_090388211.1, WP_090389963.1, WP_090389632.1, WP_090391117.1, WP_090388874.1, WP_090391966.1, WP_090388514.1, WP_090390602.1, WP_090389180.1, WP_090390633.1, WP_090388686.1, WP_090390181.1, WP_090390832.1, WP_090391265.1, WP_090391581.1, WP_090388043.1, WP_090392018.1

Subsystem: Inorganic Ion Transport and Metabolism